Organism: Rosistilla oblonga. Proteins placed by automatic annotation (unreviewed entries).

Member: UDP-glucose 4-epimerase (EC 5.1.3.2). Genes: galE (Mal33_34880, A0A518IWL0)
  UDP-alpha-D-glucose = UDP-alpha-D-galactose [RHEA:22168]

Pathway: galactose metabolism (carbohydrate metabolism) in Rosistilla oblonga.
